One subsystem of Path2Models BMID000000141709, a genome-scale metabolic model of Brucella abortus (strain 2308): 29 reactions and 25 genes.
The model assigns no subsystems; reactions are grouped by the KEGG pathway of their KEGG reaction, so a group may be only a fragment of its pathway. Arrows are two-way because the pipeline did not curate directions.

reaction | equation | compartment | EC | gene rule | PMID
dihydrofolate:NAD+ oxidoreductase | H(+) + NADH(2-) + folate <=> dihydrofolate(2-) + NAD(+) | intracellular | 1.5.1.3 | BAB1_1417 | -
5,6,7,8-tetrahydrofolate:NAD+ oxidoreductase | H(+) + NADH(2-) + dihydrofolate(2-) <=> (6S)-5,6,7,8-tetrahydrofolate + NAD(+) | intracellular | 1.5.1.3 | BAB1_1417 | -
5,6,7,8-tetrahydrofolate:NAD+ oxidoreductase | 2 H(+) + 2 NADH(2-) + folate <=> (6S)-5,6,7,8-tetrahydrofolate + 2 NAD(+) | intracellular | 1.5.1.3 | BAB1_1417 | -
5,6,7,8-tetrahydrofolate:NADP+ oxidoreductase | H(+) + dihydrofolate(2-) + NADPH <=> NADP(+) + (6S)-5,6,7,8-tetrahydrofolate | intracellular | 1.5.1.3 | BAB1_1417 or MetaCyc_GJOQ_1447_MONOMER | -
dihydrofolate:NADP+ oxidoreductase | H(+) + NADPH + folate <=> dihydrofolate(2-) + NADP(+) | intracellular | 1.5.1.3 | BAB1_1417 | -
7,8-dihydropteroate:L-glutamate ligase (ADP-forming) | H(+) + dihydrofolate(2-) + ADP + phosphate <=> ATP + L-glutamate + 7,8-dihydropteroate | intracellular | 6.3.2.12, 6.3.2.17 | BAB1_2108 or MetaCyc_GJOQ_2162_MONOMER | -
2-amino-4-hydroxy-6-hydroxymethyl-7,8-dihydropteridine-diphosphate:4-aminobenzoate 2-amino-4-hydroxydihydropteridine-6-methenyltransferase | 2-Amino-4-hydroxy-6-hydroxymethyl-7,8-dihydropteridine diphosphate + 4-aminobenzoate <=> diphosphate(3-) + 7,8-dihydropteroate | intracellular | 2.5.1.15 | BAB1_1049 or MetaCyc_GJOQ_1068_MONOMER | -
2-amino-4-hydroxy-6-hydroxymethyl-7,8-dihydropteridine:4-aminobenzoate 2-amino-4-hydroxydihydropteridine-6-methenyltransferase | H2O + 7,8-dihydropteroate <=> 4-aminobenzoate + 2-amino-6-(hydroxymethyl)-7,8-dihydropteridin-4-ol | intracellular | 2.5.1.15 | BAB1_1049 | -
ATP:2-amino-4-hydroxy-6-hydroxymethyl-7,8-dihydropteridine 6'-pyrophosphotransferase | H(+) + 2-Amino-4-hydroxy-6-hydroxymethyl-7,8-dihydropteridine diphosphate + AMP <=> ATP + 2-amino-6-(hydroxymethyl)-7,8-dihydropteridin-4-ol | intracellular | 2.7.6.3 | BAB1_1051 or MetaCyc_GJOQ_1070_MONOMER | -
2-amino-4-hydroxy-6-(D-erythro-1,2,3-trihydroxypropyl)-7,8-dihydropteridine glycolaldehyde-lyase | 7,8-dihydroneopterin <=> glycolaldehyde + 2-amino-6-(hydroxymethyl)-7,8-dihydropteridin-4-ol | intracellular | 4.1.2.25 | BAB1_1050 or MetaCyc_GJOQ_1069_MONOMER | -
4-amino-4-deoxychorismate pyruvate-lyase | H(+) + pyruvate + 4-aminobenzoate <=> 4-amino-4-deoxychorismate(1-) | intracellular | 4.1.3.38 | BAB2_0078 | -
chorismate:L-glutamine aminotransferase | chorismate(2-) + L-glutamine zwitterion <=> 4-amino-4-deoxychorismate(1-) + L-glutamate | intracellular | 2.6.1.85 | BAB2_0079 or MetaCyc_GJOQ_2322_MONOMER | -
Tetrahydrofolyl-[Glu](n):L-glutamate gamma-ligase (ADP-forming) | Tetrahydrofolyl-[Glu](n) + ATP + L-glutamate <=> Tetrahydrofolyl-[Glu](n) + ADP + phosphate | intracellular | 6.3.2.17 | BAB1_2108 | -
Tetrahydrofolate:L-glutamate gamma-ligase (ADP-forming) | ATP + (6S)-5,6,7,8-tetrahydrofolate + L-glutamate <=> a tetrahydrofolate-glutamate + ADP + phosphate | intracellular | 6.3.2.17 | BAB1_2108 | -
GTP 8,9-lyase (cyclic pyranopterin monophosphate-forming) | H2O + GTP <=> diphosphate(3-) + cyclic pyranopterin monophosphate hydrate | intracellular | 4.1.99.18 | BAB1_0973 or BAB1_1165 | -
R09395 | cyclic pyranopterin monophosphate hydrate + 2 a sulfur acceptor <=> Molybdopterin | intracellular | - | BAB1_0717 or BAB1_0718 | -
R04638 | H2O + 7,8-dihydroneopterin 3'-triphosphate(4-) <=> H(+) + diphosphate(3-) + 7,8-dihydroneopterin 3'-phosphate(2-) | intracellular | 3.6.1.-, 3.6.1.n4 | - | -
R04621 | phosphate + 7,8-dihydroneopterin <=> 7,8-dihydroneopterin 3'-phosphate(2-) + H2O | intracellular | 3.6.1.- | - | -
5,6,7,8-tetrahydrofolate:NADP+ oxidoreductase | 2 H(+) + 2 NADPH + folate <=> 2 NADP(+) + (6S)-5,6,7,8-tetrahydrofolate | intracellular | 1.5.1.3 | BAB1_1417 | -
7-aminomethyl-7-carbaguanine:NADP+ oxidoreductase | 3 H(+) + 7-cyano-7-deazaguanine + 2 NADPH <=> 7-ammoniomethyl-7-deazaguanine + 2 NADP(+) | intracellular | 1.7.1.13 | BAB1_1206 or MetaCyc_GJOQ_1228_MONOMER | -
GTP 8,9-hydrolase | H(+) + H2O + GTP <=> Formamidopyrimidine nucleoside triphosphate | intracellular | 3.5.4.16 | BAB1_1097 | -
formamidopyrimidine nucleoside triphosphate amidohydrolase | H2O + Formamidopyrimidine nucleoside triphosphate <=> 2 H(+) + formate + triaminopyrimidine triphosphate | intracellular | 3.5.4.16 | BAB1_1097 | -
2,5-Diaminopyrimidine nucleoside triphosphate mutase | H(+) + triaminopyrimidine triphosphate <=> 2,5-Diamino-6-(5'-triphosphoryl-3',4'-trihydroxy-2'-oxopentyl)- amino-4-oxopyrimidine | intracellular | 3.5.4.16 | BAB1_1097 | -
2-Amino-4-hydroxy-6-(erythro-1,2,3-trihydroxypropyl) dihydropteridine triphosphate hydrolase | H(+) + H2O + 7,8-dihydroneopterin 3'-triphosphate(4-) <=> 2,5-Diamino-6-(5'-triphosphoryl-3',4'-trihydroxy-2'-oxopentyl)- amino-4-oxopyrimidine | intracellular | 3.5.4.16 | BAB1_1097 | -
7-carboxy-7-carbaguanine:ammonia ligase (ADP-forming) | H(+) + H2O + 7-cyano-7-deazaguanine + ADP + phosphate <=> NH4(+) + ATP + 7-carboxy-7-deazaguanine | intracellular | 6.3.4.20 | BAB1_1973 | -
6-carboxy-5,6,7,8-tetrahydropterin ammonia-lyase | H(+) + 6-carboxy-5,6,7,8-tetrahydropterin <=> NH4(+) + 7-carboxy-7-deazaguanine | intracellular | 4.3.99.3 | BAB1_1975 | -
2-Amino-4-hydroxy-6-(erythro-1,2,3-trihydroxypropyl) dihydropteridine triphosphate phosphohydrolase (alkaline optimum) | 3 H2O + 7,8-dihydroneopterin 3'-triphosphate(4-) <=> 2 H(+) + 3 phosphate + 7,8-dihydroneopterin | intracellular | 3.1.3.1 | BAB1_1222 | -
2-amino-4-hydroxy-6-(erythro-1,2,3-trihydroxypropyl) dihydropteridine triphosphate lyase | H(+) + triphosphate(4-) + 6-pyruvoyl-5,6,7,8-tetrahydropterin <=> H(+) + 7,8-dihydroneopterin 3'-triphosphate(4-) | intracellular | 4.2.3.12 | BAB1_1974 or MetaCyc_GJOQ_2026_MONOMER | -
7,8-dihydroneopterin 3'-triphosphate acetaldehyde-lyase (6-carboxy-5,6,7,8-tetrahydropterin and triphosphate-forming) | H(+) + H2O + 7,8-dihydroneopterin 3'-triphosphate(4-) <=> 2 H(+) + 6-carboxy-5,6,7,8-tetrahydropterin + triphosphate(4-) + acetaldehyde | intracellular | 4.1.2.50 | BAB1_1974 | -

Subsystem: Folate biosynthesis